# O-Antigen nucleotide sugar biosynthesis - Candidatus Hamiltonella defensa (Acyrthosiphon pisum)
KEGG pathway hde00541
Organism: Candidatus Hamiltonella defensa (Acyrthosiphon pisum) (Prokaryotes > Bacteria > Enterobacteria > Williamhamiltonella)
Derived from the reference map by orthology, which does not show that the pathway is active here.
Class: Metabolism > Glycan biosynthesis and metabolism

## Reactions
* UDP-glucose => UDP-glucuronate. UDP-glucose + H2O + 2 NAD+ <=> UDP-glucuronate + 2 NADH + 2 H+ (R00286, EC 1.1.1.22). Catalysed by UDPglucose 6-dehydrogenase: ugd (HDEF_0538).
* dTDP-4-oxo-6-deoxy-D-glucose => dTDP-4-amino-4,6-dideoxy-D-galactose. dTDP-4-amino-4,6-dideoxy-D-galactose + 2-Oxoglutarate <=> dTDP-4-oxo-6-deoxy-D-glucose + L-Glutamate (R04438, EC 2.6.1.59). Catalysed by dTDP-4-amino-4,6-dideoxygalactose transaminase: rffA (HDEF_1518).
* D-Glucose 1-phosphate <=> UDP-glucose. UTP + D-Glucose 1-phosphate <=> Diphosphate + UDP-glucose (R00289, EC 2.7.7.9). Catalysed by UTP--glucose-1-phosphate uridylyltransferase: galU (HDEF_0041).
* N-Acetyl-alpha-D-glucosamine 1-phosphate => UDP-N-acetyl-alpha-D-glucosamine. UTP + N-Acetyl-alpha-D-glucosamine 1-phosphate <=> Diphosphate + UDP-N-acetyl-alpha-D-glucosamine (R00416, EC 2.7.7.23). Catalysed by bifunctional UDP-N-acetylglucosamine pyrophosphorylase / glucosamine-1-phosphate N-acetyltransferase: glmU (HDEF_0226).

## Other genes on the map
* galE_2 (HDEF_0190): UDP-galactose 4-epimerase [K01784; EC 5.1.3.2]
* HDEF_0189: dTDP-glucose 4,6-dehydratase, epimerase domain protein [K01784; EC 5.1.3.2]
* manA (HDEF_0487): mannose-6-phosphate isomerase [K01809; EC 5.3.1.8]
* cpsG (HDEF_0176): phosphomannomutase [K01840; EC 5.4.2.8]

## Modules complete in this genome
* CMP-KDO biosynthesis, ribulose-5P => CMP-KDO (M00063)
